L-alanine degradation via transaminase pathway in Diaporthe helianthi

Class: Amino-acid degradation. Proteins placed by automatic annotation (unreviewed entries).

Other members. Genes: DHEL01_v205383 (A0A2P5I127)
